DTDP-L-rhamnose biosynthesis in Enterococcus caccae ATCC BAA-1240

Class: Carbohydrate biosynthesis. Proteins placed by automatic annotation (unreviewed entries).

Member: dTDP-4-dehydrorhamnose 3,5-epimerase (EC 5.1.3.13). Genes: UC7_01159 (R3U2B3)
  dTDP-4-dehydro-6-deoxy-alpha-D-glucose = dTDP-4-dehydro-beta-L-rhamnose [RHEA:16969]
Other members. Genes: UC7_01161 (R3X0H4)
